Glycine biosynthesis in Rubidibacter lacunae KORDI 51-2

Class: Amino-acid biosynthesis. Proteins placed by automatic annotation (unreviewed entries).

Sub-pathway: glycine from L-serine
Step 1 of 1: glycine hydroxymethyltransferase (EC 2.1.2.1). Genes: glyA (KR51_00030430, U5DGV4)
  (6R)-5,10-methylene-5,6,7,8-tetrahydrofolate + glycine + H2O = (6S)-5,6,7,8-tetrahydrofolate + L-serine [RHEA:15481]
